# Protein translocation > chloroplast > outer envelope insertion system

Organism: Secale cereale
Source: MapMan bin assignment (PLAZA 5.0)

Protein translocation > chloroplast > outer envelope insertion system > chaperone (AKR2) (3):
GWHGASIY038997, GWHGASIY036635, GWHGASIY027172

Identifier: 23.1.1
Parent bin: Protein translocation > chloroplast
Child terms with annotated genes: Protein translocation > chloroplast > outer envelope insertion system > chaperone (AKR2) (3)
